Organism: Spirodela polyrhiza
Source: SpirodelaCyc enzyme list, placed on PMN pathways by enzyme name (computationally predicted pathway/genome database)

Reactions in order:
1. a CDP-diacylglycerol + myo-inositol => a 1-phosphatidyl-1D-myo-inositol + CMP + H+ (EC 2.7.8.11)
   enzyme: phosphatidylinositol synthase, encoded by SPIPO25G0009900, SPIPO7G0049200
2. a 1-phosphatidyl-1D-myo-inositol + ATP => a 1-phosphatidyl-1D-myo-inositol 3-phosphate + ADP + H+ (EC 2.7.1.137)
   enzyme: phosphatidylinositol 3-kinase, encoded by SPIPO22G0020300, SPIPO19G0014700
3. a 1-phosphatidyl-1D-myo-inositol 3-phosphate + ATP => 1-phosphatidyl-1D-myo-inositol 3,5-bisphosphate + ADP + H+ (EC 2.7.1.150)
   enzyme: phosphatidylinositol-3-phosphate 5-kinase, encoded by SPIPO0G0034600, SPIPO20G0015300, SPIPO20G0006500, SPIPO9G0043700, SPIPO7G0041300
   follows step 4
4. 1-phosphatidyl-1D-myo-inositol 3,5-bisphosphate + H2O => a 1-phosphatidyl-1D-myo-inositol 3-phosphate + phosphate (EC 3.1.3)
   enzyme: PI(3,5)P25'phosphatase, encoded by SPIPO0G0034000, SPIPO20G0008300, SPIPO2G0031500, SPIPO7G0053500, SPIPO15G0038700
5. a 1-phosphatidyl-1D-myo-inositol + ATP => a 1-phosphatidyl-1D-myo-inositol 4-phosphate + ADP + H+ (EC 2.7.1.67)
   enzyme: phosphatidylinositol 4-kinase, encoded by SPIPO14G0027200, SPIPO25G0018100, SPIPO13G0013100, SPIPO10G0038500, SPIPO15G0031800, SPIPO26G0028000, SPIPO0G0170700
   follows step 1
6. a 1-phosphatidyl-1D-myo-inositol 4-phosphate + ATP => a 1-phosphatidyl-1D-myo-inositol 4,5-bisphosphate + ADP + H+ (EC 2.7.1.68)
   enzyme: phosphatidylinositol 4 phosphate 5 kinase, encoded by SPIPO16G0027100, SPIPO16G0041800, SPIPO4G0007200, SPIPO3G0062200, SPIPO15G0025200, SPIPO15G0022000, SPIPO15G0023300, SPIPO17G0005700
7. a 1-phosphatidyl-1D-myo-inositol 4,5-bisphosphate + ATP => 1-phosphatidyl-1D-myo-inositol 3,4,5-trisphosphate + ADP + H+ (EC 2.7.1.153)
   no enzyme is linked to this step in the database
8. a 1-phosphatidyl-1D-myo-inositol 4-phosphate + ATP => a 1-phosphatidyl-1D-myo-inositol 3,4-bisphosphate + ADP + H+ (EC 2.7.1.154)
   no enzyme is linked to this step in the database
   follows step 5

Genes (29): SPIPO25G0009900, SPIPO7G0049200, SPIPO22G0020300, SPIPO19G0014700, SPIPO0G0034600, SPIPO20G0015300, SPIPO20G0006500, SPIPO9G0043700, SPIPO7G0041300, SPIPO0G0034000, SPIPO20G0008300, SPIPO2G0031500, SPIPO7G0053500, SPIPO15G0038700, SPIPO14G0027200, SPIPO25G0018100, SPIPO13G0013100, SPIPO10G0038500, SPIPO15G0031800, SPIPO26G0028000, SPIPO0G0170700, SPIPO16G0027100, SPIPO16G0041800, SPIPO4G0007200, SPIPO3G0062200, SPIPO15G0025200, SPIPO15G0022000, SPIPO15G0023300, SPIPO17G0005700

This is the pathway 3-phosphoinositide biosynthesis

Identifier: PWY-6352
Synonyms: phosphatidylinositol-3,4-bisphosphate biosynthesis; phosphatidylinositol 3-phosphate biosynthesis; phosphatidylinositol-3,4,5-triphosphate biosynthesis
Pathway class: Phospholipid Biosynthesis
Linked pathways: myo-inositol -> myo-inositol biosynthesis
Evidence in the reference record: computational

Summary (from the reference record of this pathway):
Phosphoinositides play a key role in signal transduction in the eukaryotic cell, transmitting signals from the cell surface to modulate intracellular processes. One well known phosphoinositide pathway produces the secondary messengers D-myo-inositol (1,4,5)-trisphosphate and diacylglycerol and is described in D-myo-inositol (1,4,5)-trisphosphate biosynthesis.

The 3-phosphoinositide pathway described here is another one of the major pathways of intracellular signal transduction. At the center of this pathway are the phosphatidylinositol 3-kinases (PI 3-kinases), enzymes that produce the monophosphate phosphatidylinositol 3-phosphate, the bisphosphate phosphatidylinositol 3,4-bisphosphate and the trisphosphate phosphatidylinositol 3,4,5-trisphosphate, all important compounds in signaling cascades that influences a wide variety of cellular functions.

The 3-phosphoinositide pathway has been implicated in growth factor-dependent mitogenesis, membrane ruffling and glucose uptake, cell proliferation, oncogenic transformation, cell survival, cell migration, and intracellular protein trafficking. [PMID 8086005]. Some of the products of the PI 3-kinases, namely phosphatidylinositol 3,4-bisphosphate and the trisphosphate phosphatidylinositol 3,4,5-trisphosphate, are almost absent in quiescent cells but are produced rapidly upon stimulation by a variety of factors, suggesting a likely function as second messengers. In addition, these compounds do not seem to be substrates for phospholipases C [PMID 2553693], and it has been proposed that they may act via the activation of certain protein kinases such as Akt/RAC/PKB and certain protein kinase C isoforms [PMID 8181054, 7798235].

The enzymes responsible for the generation of 3' phosphoinositides, phosphatidylinositol 3-kinases, have been assigned to three classes based on structural similarity, substrate specificity, and probable mechanism of activation [PMID 9247130].

Class I is composed of heterodimeric enzymes, each containing one catalytic subunit, encoded by PIK3CA, PIK3CB, PIK3CG or PIK3CD, and one regulatory subunit, encoded by PIK3R1, PIK3R2, PIK3R3, PIK3R5 or PIK3R6. Even though all class I enzymes can phosphorylate in vitro phosphatidylinositol, a 1-phosphatidyl-1D-myo-inositol 4-phosphate and a 1-phosphatidyl-1D-myo-inositol 4,5-bisphosphate, only the later is beleived to be the in vivo substrate (EC 2.7.1.153).

Class II enzymes are monomeric proteins that are distinguished by a carboxy-terminal C2 (CalB) Ca2+-binding domain [PMID 9632630], and are encoded by PIK3C2A, PIK3C2B and PIK3C2G. They accept several types of substrates, and are the only mammalian enzyme thought to catalyze EC 2.7.1.154.

Class III enzymes are heterodimeric, composed of a catalytic subunit (PIK3C3) and a regulatory subunit (PIK3R4). These enzymes, which are homologs of the yeast Vps34p protein, can only phosphorylate an L-1-phosphatidyl-inositol (EC 2.7.1.137).
